Amino acid metabolism > biosynthesis > glutamate family > glutamate-derived amino acids > ornithine > N-acetylglutamate kinase
Cenchrus purpureus, MapMan bin assignment (PLAZA 5.0)

Identifier: 4.1.1.1.1.2
Parent bin: Amino acid metabolism > biosynthesis > glutamate family > glutamate-derived amino acids > ornithine

Genes assigned to this bin (6):
GWHGAORA062561, GWHGAORA062543, GWHGAORA021945, GWHGAORA060098, GWHGAORA024704, GWHGAORA060064
